L-leucine biosynthesis in Flagellimonas maritima

Class: Amino-acid biosynthesis. Proteins placed by automatic annotation (unreviewed entries).

Sub-pathway: L-leucine from 3-methyl-2-oxobutanoate
Step 2 of 4: 3-isopropylmalate dehydratase (EC 4.2.1.33). Genes: leuD (HME9304_03287, A0A2Z4LWA5), leuC (HME9304_03286, A0A2Z4LXJ9)
  (2R,3S)-3-isopropylmalate = (2S)-2-isopropylmalate [RHEA:32287]
Step 3 of 4: 3-isopropylmalate dehydrogenase (EC 1.1.1.85). Genes: leuB (HME9304_03362, A0A2Z4LX44), leuB (HME9304_03289, A0A2Z4LY65)
  (2R,3S)-3-isopropylmalate + NAD(+) = 4-methyl-2-oxopentanoate + CO2 + NADH [RHEA:32271]
Step 4 of 4: branched-chain-amino-acid transaminase (EC 2.6.1.42). Genes: ilvE (HME9304_00455, A0A2Z4LQD9)
  L-isoleucine + 2-oxoglutarate = (S)-3-methyl-2-oxopentanoate + L-glutamate [RHEA:24801]
  L-valine + 2-oxoglutarate = 3-methyl-2-oxobutanoate + L-glutamate [RHEA:24813]
  L-leucine + 2-oxoglutarate = 4-methyl-2-oxopentanoate + L-glutamate [RHEA:18321]
